Pathway: Caprolactam degradation - Xylophilus sp. GOD-11R
KEGG pathway xyg00930
Organism: Xylophilus sp. GOD-11R (Prokaryotes > Bacteria > Betaproteobacteria > Xylophilus)
Genes are placed on KEGG's reference pathway by orthology. The organism may not use every step.
Class: Metabolism > Xenobiotics biodegradation and metabolism

## Reactions
- epsilon-Caprolactone => 6-Hydroxyhexanoic acid. epsilon-Caprolactone + H2O <=> 6-Hydroxyhexanoic acid (R03751, EC 3.1.1.17). Catalysed by gluconolactonase: R9X41_07280, R9X41_11000, R9X41_14790.
- 5-Carboxy-2-pentenoyl-CoA => (3S)-3-Hydroxyadipyl-CoA. 5-Carboxy-2-pentenoyl-CoA + H2O <=> (3S)-3-Hydroxyadipyl-CoA (R06942, EC 4.2.1.17). Catalysed by enoyl-CoA hydratase: R9X41_20815, R9X41_00475.
